Organism: Olea europaea var. sylvestris

Inferred computationally, by protein orthology, from the curated rice pathway; names of forms and residue numbers follow that pathway's proteins.

Steps (the source gives no order; links and order are inferred where one step's product is used by another):

Reaction 1: Localization of GRF6
Reaction: Homologues of GRF6 [cytosol] => Homologues of GRF6 [nucleoplasm]
Where:
  Homologues of GRF6 = any of OE9A035243, OE9A024920, OE9A053502, OE9A083197, OE9A096035, OE9A091428, OE9A022190
Leads to: step 2

Reaction 2: GRF6:GIF1 complex formation
Reaction: Homologues of GIF1 + Homologues of GRF6 => GRF6:GIF1 complex
Location: nucleoplasm
Where:
  Homologues of GIF1 = any of OE9A105874, OE9A046588, OE9A066660, OE9A072265, OE9A000287
  GRF6:GIF1 complex = complex of Homologues of GIF1, Homologues of GRF6

Reaction 3: Localization of IDS1
Reaction: Homologues of IDS1 [cytosol] => Homologues of IDS1 [nucleoplasm]
Where:
  Homologues of IDS1 = any of OE9A105872, OE9A031451
Leads to: step 5, step 6

Reaction 4: Localization of SNB
Reaction: Homologues of IDS1 [cytosol] => Homologues of IDS1 [nucleoplasm]
Leads to: step 5, step 6

Reaction 5: IDS1:ASP1 complex formation
Reaction: Homologues of TPL/TPR2 + Homologues of IDS1 => IDS1:ASP1 complex
Location: nucleoplasm
Where:
  Homologues of TPL/TPR2 = any of OE9A028502, OE9A054156
  IDS1:ASP1 complex = complex of Homologues of TPL/TPR2, Homologues of IDS1

Reaction 6: SNB:ASP1 complex formation
Reaction: Homologues of TPL/TPR2 + Homologues of IDS1 => IDS1:ASP1 complex
Location: nucleoplasm

Reaction 7: Localization of GAMYB
Reaction: Homologues of GAMYB [cytosol] => Homologues of GAMYB [nucleoplasm]
Where:
  Homologues of GAMYB = any of OE9A065574, OE9A063999, OE9A036354

Reaction 8: Localization of SPL17
Reaction: Homologues of SPL17 [cytosol] => Homologues of SPL17 [nucleoplasm]
Where:
  Homologues of SPL17 = any of OE9A110924, OE9A032830, OE9A009520, OE9A035286, OE9A045258

Reaction 9: Localization of SPL14
Reaction: Homologues of IPA1 (SPL14) [cytosol] => Homologues of IPA1 (SPL14) [nucleoplasm]
Where:
  Homologues of IPA1 (SPL14) = any of OE9A110924, OE9A032830, OE9A009520, OE9A035286, OE9A045258

Reaction 10: Conversion of inactive cytokinin to active cytokinin
Reaction: H2O + 9-ribosyl-trans-zeatin 5'-phosphate [cytosol] => trans-zeatin [cytosol] + D-ribose 5-phosphate [cytosol]
Enzyme or catalyst: Homologues of LOG [cytosol], hydrolase activity, hydrolyzing N-glycosyl compounds (EC 3.2.2)
Where:
  D-ribose 5-phosphate = D-ribofuranose 5-phosphate(2-)
  Homologues of LOG = any of OE9A017689, OE9A074965

Reaction 11: Localization of AFB2
Reaction: Homologues of AFB2 [cytosol] => Homologues of AFB like (LOC_Os11g31620) [nucleoplasm]
Where:
  Homologues of AFB2 = any of OE9A109513, OE9A020381, OE9A041798, OE9A028234
  Homologues of AFB like (LOC_Os11g31620) = any of OE9A109513, OE9A020381, OE9A041798, OE9A028234

Reaction 12: Localization of TIR1
Reaction: Homologues of TIR1 [cytosol] => Homologues of TIR1 [nucleoplasm]
Where:
  Homologues of TIR1 = any of OE9A061933, OE9A043912, OE9A004207

Members (33): OE9A000287, OE9A004207, OE9A009520, OE9A017689, OE9A020381, OE9A022190, OE9A024920, OE9A028234, OE9A028502, OE9A031451, OE9A032830, OE9A035243, OE9A035286, OE9A036354, OE9A041798, OE9A043912, OE9A045258, OE9A046588, OE9A053502, OE9A054156, OE9A061933, OE9A063999, OE9A065574, OE9A066660, OE9A072265, OE9A074965, OE9A083197, OE9A091428, OE9A096035, OE9A105872, OE9A105874, OE9A109513, OE9A110924

Name of the pathway: Reproductive meristem phase change
Plant Reactome R-OES-9608575; GO: vegetative to reproductive phase transition of meristem (GO:0010228)

Parent pathway: Reproductive structure development